Proline biosynthesis in Zymomonas mobilis sub mobilis NCIMB 11163

Genome GCF_000024245.1 (Alphaproteobacteria); 4 of 4 orthologous groups present.

- ProB, Glutamate 5-kinase (COG0263; EC 2.7.2.11): ZA10_RS05170 (WP_012817442.1, 397 aa)
  L-glutamate + ATP = L-glutamyl 5-phosphate + ADP
- ProA, Gamma-glutamyl phosphate reductase (COG0014; EC 1.2.1.41): ZA10_RS08005 (WP_015740282.1, 428 aa)
  L-glutamate 5-semialdehyde + phosphate + NADP(+) = L-glutamyl 5-phosphate + NADPH + H(+)
- ProC, Pyrroline-5-carboxylate reductase (COG0345; EC 1.5.1.2): ZA10_RS00240 (WP_012816865.1, 284 aa), ZA10_RS04740 (WP_012817387.1, 271 aa)
  (1) L-proline + NAD(+) = (S)-1-pyrroline-5-carboxylate + NADH + 2 H(+). (2) L-proline + NADP(+) = (S)-1-pyrroline-5-carboxylate + NADPH + 2 H(+)
- OCDMu, Ornithine cyclodeaminase (COG2423; EC 4.3.1.12): ZA10_RS06135 (WP_012817563.1, 310 aa)
  L-ornithine = L-proline + NH4(+)
